Purine metabolism - Cetobacterium somerae
KEGG pathway csom00230
Organism: Cetobacterium somerae (Prokaryotes > Bacteria > Fusobacteriota > Cetobacterium)
Genes are placed on KEGG's reference pathway by orthology. The organism may not use every step.
Class: Metabolism > Nucleotide metabolism

De novo purine biosynthesis, PRPP + glutamine => IMP (module M00048, complete in this genome):
(1) 5-Phospho-alpha-D-ribose 1-diphosphate + L-Glutamine => 5-Phosphoribosylamine. 5-Phosphoribosylamine + Diphosphate + L-Glutamate <=> L-Glutamine + 5-Phospho-alpha-D-ribose 1-diphosphate + H2O (R01072, EC 2.4.2.14). Catalysed by amidophosphoribosyltransferase: purF (MKD34_02625).
(2) 5-Phosphoribosylamine => 5'-Phosphoribosylglycinamide. ATP + 5-Phosphoribosylamine + Glycine <=> ADP + Orthophosphate + 5'-Phosphoribosylglycinamide (R04144, EC 6.3.4.13). Catalysed by phosphoribosylamine---glycine ligase: purD (MKD34_02645).
(3) 5'-Phosphoribosylglycinamide => 5'-Phosphoribosyl-N-formylglycinamide. 10-Formyltetrahydrofolate + 5'-Phosphoribosylglycinamide <=> Tetrahydrofolate + 5'-Phosphoribosyl-N-formylglycinamide (R04325, EC 2.1.2.2). Catalysed by phosphoribosylglycinamide formyltransferase 1: purN (MKD34_02635).
(4) 5'-Phosphoribosyl-N-formylglycinamide => 2-(Formamido)-N1-(5'-phosphoribosyl)acetamidine. ATP + 5'-Phosphoribosyl-N-formylglycinamide + L-Glutamine + H2O <=> ADP + Orthophosphate + 2-(Formamido)-N1-(5'-phosphoribosyl)acetamidine + L-Glutamate (R04463, EC 6.3.5.3). Catalysed by phosphoribosylformylglycinamidine synthase: MKD34_02615.
(5) 2-(Formamido)-N1-(5'-phosphoribosyl)acetamidine => Aminoimidazole ribotide. ATP + 2-(Formamido)-N1-(5'-phosphoribosyl)acetamidine <=> ADP + Orthophosphate + Aminoimidazole ribotide (R04208, EC 6.3.3.1). Catalysed by phosphoribosylformylglycinamidine cyclo-ligase: purM (MKD34_02630).
(6) Aminoimidazole ribotide => 5-Carboxyamino-1-(5-phospho-D-ribosyl)imidazole. ATP + Aminoimidazole ribotide + HCO3- <=> ADP + Orthophosphate + 5-Carboxyamino-1-(5-phospho-D-ribosyl)imidazole (R07404, EC 6.3.4.18). Catalysed by 5-(carboxyamino)imidazole ribonucleotide synthase: purK (MKD34_02610).
(7) 5-Carboxyamino-1-(5-phospho-D-ribosyl)imidazole <=> 1-(5-Phospho-D-ribosyl)-5-amino-4-imidazolecarboxylate (R07405, EC 5.4.99.18). Catalysed by 5-(carboxyamino)imidazole ribonucleotide mutase: purE (MKD34_02605).
(8) 1-(5-Phospho-D-ribosyl)-5-amino-4-imidazolecarboxylate <=> 1-(5'-Phosphoribosyl)-5-amino-4-(N-succinocarboxamide)-imidazole. ATP + 1-(5-Phospho-D-ribosyl)-5-amino-4-imidazolecarboxylate + L-Aspartate <=> ADP + Orthophosphate + 1-(5'-Phosphoribosyl)-5-amino-4-(N-succinocarboxamide)-imidazole (R04591, EC 6.3.2.6). Catalysed by phosphoribosylaminoimidazole-succinocarboxamide synthase: MKD34_02620.
(9) 1-(5'-Phosphoribosyl)-5-amino-4-(N-succinocarboxamide)-imidazole <=> 1-(5'-Phosphoribosyl)-5-amino-4-imidazolecarboxamide. 1-(5'-Phosphoribosyl)-5-amino-4-(N-succinocarboxamide)-imidazole <=> Fumarate + 1-(5'-Phosphoribosyl)-5-amino-4-imidazolecarboxamide (R04559, EC 4.3.2.2). Catalysed by adenylosuccinate lyase: purB (MKD34_02725).
(10) 1-(5'-Phosphoribosyl)-5-amino-4-imidazolecarboxamide => 1-(5'-Phosphoribosyl)-5-formamido-4-imidazolecarboxamide. 10-Formyltetrahydrofolate + 1-(5'-Phosphoribosyl)-5-amino-4-imidazolecarboxamide <=> Tetrahydrofolate + 1-(5'-Phosphoribosyl)-5-formamido-4-imidazolecarboxamide (R04560, EC 2.1.2.3). Catalysed by phosphoribosylaminoimidazolecarboxamide formyltransferase / IMP cyclohydrolase: purH (MKD34_02640).
(11) 1-(5'-Phosphoribosyl)-5-formamido-4-imidazolecarboxamide <=> IMP. IMP + H2O <=> 1-(5'-Phosphoribosyl)-5-formamido-4-imidazolecarboxamide (R01127, EC 3.5.4.10). Catalysed by phosphoribosylaminoimidazolecarboxamide formyltransferase / IMP cyclohydrolase: purH.

Guanine ribonucleotide biosynthesis, IMP => GDP,GTP (module M00050, complete in this genome):
(1) IMP => Xanthosine 5'-phosphate. IMP + NAD+ + H2O <=> Xanthosine 5'-phosphate + NADH + H+ (R01130, EC 1.1.1.205). Catalysed by IMP dehydrogenase: guaB (MKD34_02650).
(2) Xanthosine 5'-phosphate => GMP. ATP + Xanthosine 5'-phosphate + Ammonia <=> AMP + Diphosphate + GMP (R01230, EC 6.3.5.2). Catalysed by GMP synthase (glutamine-hydrolysing): guaA (MKD34_04535). Alternatively: ATP + Xanthosine 5'-phosphate + L-Glutamine + H2O <=> AMP + Diphosphate + GMP + L-Glutamate (R01231, EC 6.3.5.2). Catalysed by GMP synthase (glutamine-hydrolysing): guaA.
(3) GMP <=> GDP. ATP + GMP <=> ADP + GDP (R00332, EC 2.7.4.8). Catalysed by guanylate kinase: gmk (MKD34_08510).
(4) GDP <=> GTP. ATP + GDP <=> ADP + GTP (R00330, EC 2.7.4.6). Catalysed by nucleoside-diphosphate kinase: ndk (MKD34_04025).

Adenine ribonucleotide biosynthesis, IMP => ADP,ATP (module M00049, complete in this genome):
(1) IMP => N6-(1,2-Dicarboxyethyl)-AMP. GTP + IMP + L-Aspartate <=> GDP + Orthophosphate + N6-(1,2-Dicarboxyethyl)-AMP (R01135, EC 6.3.4.4). Catalysed by adenylosuccinate synthase: MKD34_03195.
(2) N6-(1,2-Dicarboxyethyl)-AMP => AMP. N6-(1,2-Dicarboxyethyl)-AMP <=> Fumarate + AMP (R01083, EC 4.3.2.2). Catalysed by adenylosuccinate lyase: purB.
(3) AMP <=> ADP. ATP + AMP <=> 2 ADP (R00127, EC 2.7.4.3). Catalysed by adenylate kinase: MKD34_08265.
(4) ADP <=> ATP. ATP + NDP <=> ADP + Nucleoside triphosphate (R00331, EC 2.7.4.6). Catalysed by nucleoside-diphosphate kinase: ndk.

Deoxyribonucleotide biosynthesis, ADP/GDP/CDP/UDP => dATP/dGTP/dCTP/dUTP (module M00053, complete in this genome):
(1) ADP => dADP. dADP + Thioredoxin disulfide + H2O <=> Thioredoxin + ADP (R02017, EC 1.17.4.1). Catalysed by ribonucleoside-diphosphate reductase alpha chain: MKD34_09215; ribonucleoside-diphosphate reductase beta chain: MKD34_09220.
(2) dADP <=> dATP. ATP + dADP <=> ADP + dATP (R01137, EC 2.7.4.6). Catalysed by nucleoside-diphosphate kinase: ndk.
(3) New starting compound: GDP => dGDP. dGDP + Thioredoxin disulfide + H2O <=> GDP + Thioredoxin (R02019, EC 1.17.4.1). Catalysed by ribonucleoside-diphosphate reductase alpha chain: MKD34_09215; ribonucleoside-diphosphate reductase beta chain: MKD34_09220.
(4) dGDP <=> dGTP. ATP + dGDP <=> ADP + dGTP (R01857, EC 2.7.4.6). Catalysed by nucleoside-diphosphate kinase: ndk.
(5) New starting compound: CDP => dCDP. dCDP + Thioredoxin disulfide + H2O <=> Thioredoxin + CDP (R02024, EC 1.17.4.1). Catalysed by ribonucleoside-diphosphate reductase alpha chain: MKD34_09215; ribonucleoside-diphosphate reductase beta chain: MKD34_09220.
(6) dCDP => dCTP. ATP + dCDP <=> ADP + dCTP (R02326, EC 2.7.4.6). Catalysed by nucleoside-diphosphate kinase: ndk.
(7) New starting compound: UDP => dUDP. dUDP + Thioredoxin disulfide + H2O <=> Thioredoxin + UDP (R02018, EC 1.17.4.1). Catalysed by ribonucleoside-diphosphate reductase alpha chain: MKD34_09215; ribonucleoside-diphosphate reductase beta chain: MKD34_09220.
(8) dUDP => dUTP. ATP + dUDP <=> ADP + dUTP (R02331, EC 2.7.4.6). Catalysed by nucleoside-diphosphate kinase: ndk.

Adenine ribonucleotide degradation, AMP => Urate (module M00958, partly present):
(1) AMP => IMP. Reaction R00181. No gene is listed for this step.
(2) IMP => Inosine. IMP + H2O <=> Inosine + Orthophosphate (R01126, EC 3.1.3.5). Catalysed by 5'-nucleotidase / UDP-sugar diphosphatase: MKD34_01690, MKD34_13400.
(3) From the substrate of step 1: AMP => Adenosine. AMP + H2O <=> Adenosine + Orthophosphate (R00183, EC 3.1.3.5). Catalysed by 5'-nucleotidase / UDP-sugar diphosphatase: MKD34_01690, MKD34_13400.
(4) Adenosine => Inosine. Adenosine + H2O <=> Inosine + Ammonia (R01560, EC 3.5.4.4). Catalysed by adenosine deaminase: add (MKD34_12915); purine-nucleoside/S-methyl-5'-thioadenosine phosphorylase / adenosine deaminase: pgeF (MKD34_07430).
(5) Inosine <=> Hypoxanthine. Inosine + Orthophosphate <=> Hypoxanthine + alpha-D-Ribose 1-phosphate (R01863, EC 2.4.2.1). Catalysed by purine-nucleoside phosphorylase: MKD34_10715; purine-nucleoside phosphorylase: deoD (MKD34_01965); purine-nucleoside/S-methyl-5'-thioadenosine phosphorylase / adenosine deaminase: pgeF; purine/pyrimidine-nucleoside phosphorylase: MKD34_09430.
(6) Hypoxanthine => Xanthine. Reaction R01768 or R01769. No gene is listed for this step.
(7) Xanthine => Urate. Reaction R02103 or R02107. No gene is listed for this step.

Guanine ribonucleotide degradation, GMP => Urate (module M00959, partly present):
(1) GMP => Guanosine. GMP + H2O <=> Guanosine + Orthophosphate (R01227, EC 3.1.3.5). Catalysed by 5'-nucleotidase / UDP-sugar diphosphatase: MKD34_01690, MKD34_13400.
(2) Guanosine <=> Guanine. Guanosine + Orthophosphate <=> Guanine + alpha-D-Ribose 1-phosphate (R02147, EC 2.4.2.1). Catalysed by purine-nucleoside phosphorylase: MKD34_10715; purine-nucleoside phosphorylase: deoD; purine-nucleoside/S-methyl-5'-thioadenosine phosphorylase / adenosine deaminase: pgeF; purine/pyrimidine-nucleoside phosphorylase: MKD34_09430.
(3) Guanine => Xanthine. Guanine + H2O <=> Xanthine + Ammonia (R01676, EC 3.5.4.3). Catalysed by guanine deaminase: guaD (MKD34_11650).
(4) Xanthine => Urate. Reaction R02103 or R02107. No gene is listed for this step.

Further reactions:
D-Ribose 5-phosphate => 5-Phospho-alpha-D-ribose 1-diphosphate. ATP + D-Ribose 5-phosphate <=> AMP + 5-Phospho-alpha-D-ribose 1-diphosphate (R01049, EC 2.7.6.1). Catalysed by ribose-phosphate pyrophosphokinase: MKD34_07780.
1-(5'-Phosphoribosyl)-5-amino-4-imidazolecarboxamide <=> 5-Amino-4-imidazolecarboxyamide. 1-(5'-Phosphoribosyl)-5-amino-4-imidazolecarboxamide + Diphosphate <=> 5-Amino-4-imidazolecarboxyamide + 5-Phospho-alpha-D-ribose 1-diphosphate (R04378, EC 2.4.2.7). Catalysed by adenine phosphoribosyltransferase: MKD34_03170.
Adenine => Hypoxanthine. Adenine + H2O <=> Hypoxanthine + Ammonia (R01244, EC 3.5.4.2). Catalysed by adenine deaminase: ade (MKD34_04930), ade (MKD34_13500).
Hypoxanthine => IMP. IMP + Diphosphate <=> Hypoxanthine + 5-Phospho-alpha-D-ribose 1-diphosphate (R01132, EC 2.4.2.8). Catalysed by hypoxanthine phosphoribosyltransferase: hpt (MKD34_05895).
Adenine <=> Deoxyadenosine. Deoxyadenosine + Orthophosphate <=> Adenine + 2-Deoxy-D-ribose 1-phosphate (R02557, EC 2.4.2.1). Catalysed by purine-nucleoside phosphorylase: MKD34_10715; purine-nucleoside phosphorylase: deoD.
dAMP <=> dADP. ATP + dAMP <=> ADP + dADP (R01547, EC 2.7.4.3). Catalysed by adenylate kinase: MKD34_08265.
dAMP <=> Deoxyadenosine. dAMP + H2O <=> Deoxyadenosine + Orthophosphate (R02088, EC 3.1.3.5). Catalysed by 5'-nucleotidase / UDP-sugar diphosphatase: MKD34_01690, MKD34_13400.
Deoxyadenosine => Deoxyinosine. Deoxyadenosine + H2O <=> Deoxyinosine + Ammonia (R02556, EC 3.5.4.4). Catalysed by adenosine deaminase: add.
Deoxyinosine <=> Hypoxanthine. Deoxyinosine + Orthophosphate <=> Hypoxanthine + 2-Deoxy-D-ribose 1-phosphate (R02748, EC 2.4.2.1). Catalysed by purine-nucleoside phosphorylase: MKD34_10715; purine-nucleoside phosphorylase: deoD.
AMP <=> Adenine. AMP + Diphosphate <=> Adenine + 5-Phospho-alpha-D-ribose 1-diphosphate (R00190, EC 2.4.2.7). Catalysed by adenine phosphoribosyltransferase: MKD34_03170.
Adenosine <=> Adenine. Adenosine + Orthophosphate <=> Adenine + alpha-D-Ribose 1-phosphate (R01561, EC 2.4.2.1). Catalysed by purine-nucleoside phosphorylase: MKD34_10715; purine-nucleoside phosphorylase: deoD; purine-nucleoside/S-methyl-5'-thioadenosine phosphorylase / adenosine deaminase: pgeF; purine/pyrimidine-nucleoside phosphorylase: MKD34_09430.
Xanthine => Xanthosine 5'-phosphate. Xanthosine 5'-phosphate + Diphosphate <=> Xanthine + 5-Phospho-alpha-D-ribose 1-diphosphate (R02142, EC 2.4.2.22, 2.4.2.8). Catalysed by hypoxanthine phosphoribosyltransferase: hpt; xanthine phosphoribosyltransferase: MKD34_03520.
Xanthosine 5'-phosphate => Xanthosine. Xanthosine 5'-phosphate + H2O <=> Xanthosine + Orthophosphate (R02719, EC 3.1.3.5). Catalysed by 5'-nucleotidase / UDP-sugar diphosphatase: MKD34_01690, MKD34_13400.
Xanthosine <=> Xanthine. Xanthosine + Orthophosphate <=> Xanthine + alpha-D-Ribose 1-phosphate (R02297, EC 2.4.2.1). Catalysed by purine-nucleoside phosphorylase: MKD34_10715; purine-nucleoside phosphorylase: deoD; purine/pyrimidine-nucleoside phosphorylase: MKD34_09430.
P1,P4-Bis(5'-adenosyl)tetraphosphate => ADP. P1,P4-Bis(5'-adenosyl)tetraphosphate + H2O <=> 2 ADP (R00125, EC 3.6.1.41). Catalysed by bis(5'-nucleosyl)-tetraphosphatase (symmetrical): yqeK (MKD34_07870).
ATP => AMP. ATP + H2O <=> AMP + Diphosphate (R00087, EC 3.6.1.9). Catalysed by nucleoside triphosphate diphosphatase: mazG (MKD34_00195).
3',5'-Cyclic AMP => AMP. 3',5'-Cyclic AMP + H2O <=> AMP (R00191, EC 3.1.4.17). Catalysed by 3',5'-cyclic-nucleotide phosphodiesterase: MKD34_05620.
ATP => dATP. ATP + Formate <=> dATP + CO2 + H2O (R11634, EC 1.1.98.6). Catalysed by ribonucleoside-triphosphate reductase (formate): nrdD (MKD34_11035).
Guanine => GMP. GMP + Diphosphate <=> Guanine + 5-Phospho-alpha-D-ribose 1-diphosphate (R01229, EC 2.4.2.22, 2.4.2.8). Catalysed by hypoxanthine phosphoribosyltransferase: hpt; xanthine phosphoribosyltransferase: MKD34_03520.
dGMP <=> Deoxyguanosine. dGMP + H2O <=> Deoxyguanosine + Orthophosphate (R01968, EC 3.1.3.5). Catalysed by 5'-nucleotidase / UDP-sugar diphosphatase: MKD34_01690, MKD34_13400.
dGMP <=> dGDP. ATP + dGMP <=> ADP + dGDP (R02090, EC 2.7.4.8). Catalysed by guanylate kinase: gmk.
N6-Succino-2-amino-2'-deoxyadenylate => dZMP. N6-Succino-2-amino-2'-deoxyadenylate <=> dZMP + Fumarate (R12851, EC 4.3.2.2). Catalysed by adenylosuccinate lyase: purB.
dZMP => dZDP. dZMP + ATP <=> dZDP + ADP (R12852, EC 2.7.4.8). Catalysed by guanylate kinase: gmk.
dZDP => dZTP. dZDP + ATP <=> dZTP + ADP (R12853, EC 2.7.4.6). Catalysed by nucleoside-diphosphate kinase: ndk.
Deoxyguanosine <=> Guanine. Deoxyguanosine + Orthophosphate <=> Guanine + 2-Deoxy-D-ribose 1-phosphate (R01969, EC 2.4.2.1). Catalysed by purine-nucleoside phosphorylase: MKD34_10715; purine-nucleoside phosphorylase: deoD.
dGTP => Deoxyguanosine. dGTP + H2O <=> Deoxyguanosine + Triphosphate (R01856, EC 3.1.5.1). Catalysed by dGTPase: dgt (MKD34_04660).
GTP => GMP. GTP + H2O <=> GMP + Diphosphate (R00426, EC 3.6.1.9). Catalysed by nucleoside triphosphate diphosphatase: mazG.
GTP => Guanosine 3'-diphosphate 5'-triphosphate. ATP + GTP <=> AMP + Guanosine 3'-diphosphate 5'-triphosphate (R00429, EC 2.7.6.5). Catalysed by GTP diphosphokinase / guanosine-3',5'-bis(diphosphate) 3'-diphosphatase: MKD34_03175; GTP pyrophosphokinase: MKD34_04485.
Guanosine 3'-diphosphate 5'-triphosphate <=> Guanosine 3',5'-bis(diphosphate). Guanosine 3'-diphosphate 5'-triphosphate + H2O <=> Guanosine 3',5'-bis(diphosphate) + Orthophosphate (R03409, EC 3.6.1.11, 3.6.1.40). Catalysed by exopolyphosphatase / guanosine-5'-triphosphate,3'-diphosphate pyrophosphatase: aroB (MKD34_03620), MKD34_08120, MKD34_08125.
Guanosine 3',5'-bis(diphosphate) <=> GDP. Guanosine 3',5'-bis(diphosphate) + H2O <=> GDP + Diphosphate (R00336, EC 3.1.7.2). Catalysed by GTP diphosphokinase / guanosine-3',5'-bis(diphosphate) 3'-diphosphatase: MKD34_03175.
3',5'-Cyclic GMP => GMP. 3',5'-Cyclic GMP + H2O <=> GMP (R01234, EC 3.1.4.17). Catalysed by 3',5'-cyclic-nucleotide phosphodiesterase: MKD34_05620.
GTP => dGTP. GTP + Formate <=> dGTP + CO2 + H2O (R11633, EC 1.1.98.6). Catalysed by ribonucleoside-triphosphate reductase (formate): nrdD.
IDP <=> ITP. ATP + IDP <=> ADP + ITP (R00722, EC 2.7.4.6). Catalysed by nucleoside-diphosphate kinase: ndk.
ITP => IMP. ITP + H2O <=> IMP + Diphosphate (R00720, EC 3.6.1.66, 3.6.1.8). Catalysed by nucleoside triphosphate diphosphatase: mazG.
alpha-D-Ribose 1-phosphate <=> D-Ribose 5-phosphate (R01057, EC 5.4.2.2, 5.4.2.7). Catalysed by phosphoglucomutase: MKD34_06590; phosphopentomutase: MKD34_01960, MKD34_09805.
dIDP <=> dITP. ATP + dIDP <=> ADP + dITP (R03530, EC 2.7.4.6). Catalysed by nucleoside-diphosphate kinase: ndk.
2',3'-Cyclic AMP => 3'-AMP. 2',3'-Cyclic AMP + H2O <=> 3'-AMP (R03537, EC 3.1.4.16). Catalysed by 2',3'-cyclic-nucleotide 2'-phosphodiesterase / 3'-nucleotidase: MKD34_01575, MKD34_09915, MKD34_09970; 2',3'-cyclic-nucleotide 2'-phosphodiesterase: MKD34_03220.
3'-AMP => Adenosine. 3'-AMP + H2O <=> Adenosine + Orthophosphate (R01562, EC 3.1.3.6). Catalysed by 2',3'-cyclic-nucleotide 2'-phosphodiesterase / 3'-nucleotidase: MKD34_01575, MKD34_09915, MKD34_09970.
2',3'-Cyclic GMP => Guanosine 3'-phosphate. 2',3'-Cyclic GMP + H2O <=> Guanosine 3'-phosphate (R05135, EC 3.1.4.16). Catalysed by 2',3'-cyclic-nucleotide 2'-phosphodiesterase / 3'-nucleotidase: MKD34_01575, MKD34_09915, MKD34_09970; 2',3'-cyclic-nucleotide 2'-phosphodiesterase: MKD34_03220.
Guanosine 3'-phosphate => Guanosine. Guanosine 3'-phosphate + H2O <=> Guanosine + Orthophosphate (R02148, EC 3.1.3.6). Catalysed by 2',3'-cyclic-nucleotide 2'-phosphodiesterase / 3'-nucleotidase: MKD34_01575, MKD34_09915, MKD34_09970.

Modules complete in this genome:
De novo purine biosynthesis, PRPP + glutamine => IMP (M00048)
Adenine ribonucleotide biosynthesis, IMP => ADP,ATP (M00049)
Guanine ribonucleotide biosynthesis, IMP => GDP,GTP (M00050)
Deoxyribonucleotide biosynthesis, ADP/GDP/CDP/UDP => dATP/dGTP/dCTP/dUTP (M00053)
PRPP biosynthesis, ribose-5P => PRPP (M00005)
